3-deoxy-D-manno-octulosonate biosynthesis in Photobacterium jeanii

Class: Carbohydrate biosynthesis. Proteins placed by automatic annotation (unreviewed entries).

Sub-pathway: 3-deoxy-D-manno-octulosonate from D-ribulose 5-phosphate
Step 2 of 3: 3-deoxy-8-phosphooctulonate synthase (EC 2.5.1.55). Genes: kdsA (A3K86_07415, A0A178KQK1)
  D-arabinose 5-phosphate + phosphoenolpyruvate + H2O = 3-deoxy-alpha-D-manno-2-octulosonate-8-phosphate + phosphate [RHEA:14053]
